# Cell wall organisation > pectin > homogalacturonan > biosynthesis > GAUT1:GAUT7 galacturonosyltransferase heterodimer

Organism: Coffea canephora
Source: MapMan bin assignment (PLAZA 5.0)

Cell wall organisation > pectin > homogalacturonan > biosynthesis > GAUT1:GAUT7 galacturonosyltransferase heterodimer > component GAUT1 (1):
- Cc02_g36960

Cell wall organisation > pectin > homogalacturonan > biosynthesis > GAUT1:GAUT7 galacturonosyltransferase heterodimer > component GAUT7 (1):
- Cc06_g00010

Identifier: 21.3.1.1.1
Parent bin: Cell wall organisation > pectin > homogalacturonan > biosynthesis
Child terms with annotated genes: Cell wall organisation > pectin > homogalacturonan > biosynthesis > GAUT1:GAUT7 galacturonosyltransferase heterodimer > component GAUT1 (1); Cell wall organisation > pectin > homogalacturonan > biosynthesis > GAUT1:GAUT7 galacturonosyltransferase heterodimer > component GAUT7 (1)
